Arginine and proline metabolism in Cytophaga hutchinsonii ATCC 33406
Subsystem of EMBL GEMs Cytophaga hutchinsonii ATCC 33406, a genome-scale metabolic model of Cytophaga hutchinsonii ATCC 33406. It holds 18 reactions and 15 genes.
The model file names no subsystems; reactions are grouped by the subsystem or pathway that their identifiers have in BiGG, VMH, KEGG or MetaCyc, so a group may be only a fragment of its pathway.

1. Acetylglutamate kinase, EC 2.7.2.8
   N-Acetyl-L-glutamate + ATP → N-Acetyl-L-glutamyl 5-phosphate + ADP  (cytosol)
   Genes: WP_011586435.1

2. N-acetyl-g-glutamyl-phosphate reductase, EC 1.2.1.38
   N-Acetyl-L-glutamate 5-semialdehyde + NADP+ + Phosphate ⇌ N-Acetyl-L-glutamyl 5-phosphate + H+ + NADPH  (cytosol)
   Genes: WP_011586430.1

3. Acetylornithine transaminase, EC 2.6.1.11
   N2-Acetyl-L-ornithine + 2-Oxoglutarate ⇌ N-Acetyl-L-glutamate 5-semialdehyde + L-Glutamate  (cytosol)
   Genes: WP_011586432.1 or WP_041932277.1

4. Carbamoyl-phosphate synthase (glutamine-hydrolysing), EC 6.3.5.5
   2 ATP + L-Glutamine + H2O + Bicarbonate → 2 ADP + Carbamoyl phosphate + L-Glutamate + 2 H+ + Phosphate  (cytosol)
   Genes: WP_011586483.1 or WP_011586628.1 or (WP_011586483.1 and WP_011586628.1)

5. Ornithine carbamoyltransferase, EC 2.1.3.3
   Carbamoyl phosphate + Ornithine ⇌ L-Citrulline + H+ + Phosphate  (cytosol)
   Genes: WP_011586434.1

6. Argininosuccinate synthase, EC 6.3.4.5
   L-Aspartate + ATP + L-Citrulline → AMP + N(omega)-(L-Arginino)succinate + H+ + Diphosphate  (cytosol)
   Genes: WP_011586429.1

7. Argininosuccinate lyase, EC 4.3.2.1
   N(omega)-(L-Arginino)succinate ⇌ L-Arginine + Fumarate  (cytosol)
   Genes: WP_011586437.1

8. Arginine decarboxylase, EC 4.1.1.19
   L-Arginine + H+ → Agmatine + CO2  (cytosol)
   Genes: WP_041932274.1

9. Ornithine transaminase, EC 2.6.1.13
   2-Oxoglutarate + Ornithine → L-Glutamate + L-Glutamate 5-semialdehyde  (cytosol)
   Genes: WP_011584050.1 or WP_041932277.1

10. L-glutamate 5-semialdehyde dehydratase (spontaneous)
   L-Glutamate 5-semialdehyde → 1-Pyrroline-5-carboxylate + H+ + H2O  (cytosol)
   Genes: none (spontaneous)

11. 1-pyrroline-5-carboxylate dehydrogenase, EC 1.5.1.12
   1-Pyrroline-5-carboxylate + 2 H2O + NAD+ → L-Glutamate + H+ + NADH  (cytosol)
   Genes: WP_011584123.1 or WP_041932165.1

12. Pyrroline-5-carboxylate reductase, EC 1.5.1.2
   1-Pyrroline-5-carboxylate + 2 H+ + NADPH → NADP+ + L-Proline  (cytosol)
   Genes: WP_011584331.1

13. Proline dehydrogenase, EC 1.5.99.8
   FAD + L-Proline → 1-Pyrroline-5-carboxylate + FADH2 + H+  (cytosol)
   Genes: WP_011584123.1

14. Putrescine Transaminase, EC 2.6.1.82
   2-Oxoglutarate + Putrescine → 4-Aminobutanal + L-Glutamate  (cytosol)
   Genes: WP_041932277.1

15. Aminobutyraldehyde dehydrogenase, EC 1.2.1.3
   4-Aminobutanal + H2O + NAD+ → 4-Aminobutanoate + 2 H+ + NADH  (cytosol)

16. 4-aminobutyrate transaminase, EC 2.6.1.19
   4-Aminobutanoate + 2-Oxoglutarate → L-Glutamate + Succinic semialdehyde  (cytosol)
   Genes: WP_041932277.1

17. Succinate-semialdehyde dehydrogenase (NAD), EC 1.2.1.24
   H2O + NAD+ + Succinic semialdehyde → 2 H+ + NADH + Succinate  (cytosol)
   Genes: WP_011584310.1

18. Succinate-semialdehyde dehydrogenase (NADP), EC 1.2.1.79
   H2O + NADP+ + Succinic semialdehyde → 2 H+ + NADPH + Succinate  (cytosol)
   Genes: WP_011584310.1